AGORA2 Bacillus sonorensis L12: Citric acid cycle
Organism: Bacillus sonorensis L12
21 reactions and 25 genes.

1. ATP-Citrate Lyase (ACITL), EC 2.3.3.8, 4.1.3.6
   ATP + Citrate + CoA -> Acetyl-CoA + ADP + Oxaloacetate + phosphate  (cytosol)
   Genes: g.31657.CDS.3743

2. Oxaloacetate synthase, reversible (OAASr), EC 2.3.3.1, 2.3.3.3, 4.1.3.7
   Citrate + CoA + H+ <-> Acetyl-CoA + H2O + Oxaloacetate  (cytosol)
   Genes: 1274524.3.2141.peg or 1274524.3.645.peg

3. Malate Dehydrogenase (MDH), EC 1.1.1.299, 1.1.1.37
   L-malate + NAD+ <-> H+ + NADH + Oxaloacetate  (cytosol)
   Genes: 1274524.3.2139_38.peg

4. ITP oxaloacetate carboxy lyase adding ITP phosphoenolpyruvate forming, irreversible (OAACLi)
   ITP(3-) + Oxaloacetate -> CO2 + IDP(3-) + Phosphoenolpyruvate  (cytosol)
   Genes: g.31657.CDS.2800

5. phosphoenolpyruvate carboxykinase (PPCK), EC 4.1.1.49
   ATP + Oxaloacetate -> ADP + CO2 + Phosphoenolpyruvate  (cytosol)
   Genes: 1274524.3.43_20.peg

6. aconitase (half-reaction A, Citrate hydro-lyase) (ACONTa), EC 4.2.1.3
   Citrate <-> cis-Aconitate + H2O  (cytosol)
   Genes: g.31657.CDS.1624 and g.31657.CDS.1624

7. aconitase (half-reaction B, Isocitrate hydro-lyase) (ACONTb), EC 4.2.1.3
   cis-Aconitate + H2O <-> Isocitrate  (cytosol)
   Genes: g.31657.CDS.1624 and g.31657.CDS.1624

8. Isocitrate Dehydrogenase (NADP) (ICDHy), EC 1.1.1.42
   Isocitrate + NADP+ -> 2-Oxoglutarate + CO2 + NADPH  (cytosol)
   Genes: 1274524.3.2140_7.peg

9. 2-oxoglutarate dehydrogenase (r0163c), EC 1.2.4.2
   2-Oxoglutarate + H+ + Thiamine diphosphate -> 3-Carboxy-1-hydroxypropyl-ThPP + CO2  (cytosol)
   Genes: 1274524.3.239_12.peg or 1274524.3.240_11.peg

10. 3-Carboxy-1-hydroxypropyl-ThPP:lipoamide (3CARLPDH), EC 1.2.4.2
   3-Carboxy-1-hydroxypropyl-ThPP + lipoamide <-> S-Succinyldihydrolipoamide + Thiamine diphosphate  (cytosol)
   Genes: 1274524.3.239_12.peg or 1274524.3.240_11.peg

11. Isocitrate lyase (ICL), EC 4.1.3.1
   Isocitrate -> glyoxylate + Succinate  (cytosol)
   Genes: 1274524.3.4044_41.peg

12. succinate dehydrogenase (SUCD1), EC 1.3.5.2
   FAD + Succinate <-> FADH2 + Fumarate  (cytosol)
   Genes: (g.31657.CDS.2079 or g.31657.CDS.729) and (g.31657.CDS.637 or g.31657.CDS.2131) and g.31657.CDS.2195

13. fumarate reductase (FRD7), EC 1.3.99.1
   Fumarate + Ubiquinol-8 -> Ubiquinone-8 + Succinate  (cytosol)

14. succinate dehydrogenase (irreversible) (SUCDi), EC 1.3.5.2
   Ubiquinone-8 + Succinate -> Fumarate + Ubiquinol-8  (cytosol)
   Genes: 1274524.3.2067_28.peg or 1274524.3.2069_32.peg

15. Fumarase (FUM), EC 4.2.1.2
   Fumarate + H2O <-> L-malate  (cytosol)
   Genes: 1274524.3.3314_36.peg

16. malic enzyme (NAD) (ME1), EC 1.1.1.38
   L-malate + NAD+ -> CO2 + NADH + Pyruvate  (cytosol)
   Genes: g.31657.CDS.1450 or (g.31657.CDS.2929 or g.31657.CDS.527 or g.31657.CDS.3945)

17. succinate dehydrogenase (irreversible) (menaquinone8) (SUCDimq)
   Menaquinone 8 + Succinate -> Fumarate + Menaquinol 8  (cytosol)
   Genes: 1274524.3.2067_28.peg or 1274524.3.2069_32.peg

18. succinyl-CoA synthetase (ADP-forming) (SUCOAS), EC 6.2.1.5
   ATP + CoA + Succinate <-> ADP + phosphate + Succinyl-CoA  (cytosol)
   Genes: 1274524.3.2377_20.peg or 1274524.3.2378_21.peg

19. succinyl-CoA:enzyme N6-(dihydrolipoyl)lysine S-succinyltransferase, irreversible (r0556ci)
   dihydrolipoamide + Succinyl-CoA -> S-Succinyldihydrolipoamide + CoA  (cytosol)
   Genes: 1274524.3.239_12.peg or 1274524.3.240_11.peg

20. Citrate Lyase (CITL), EC 4.1.3.6
   Citrate -> Acetate + Oxaloacetate  (cytosol)

21. succinate dehyrdogenase (SUCD4), EC 1.3.99.1
   FADH2 + Ubiquinone-8 <-> FAD + Ubiquinol-8  (cytosol)
   Genes: ((g.31657.CDS.729 or g.31657.CDS.2079) and (g.31657.CDS.2131 or g.31657.CDS.637)) or g.31657.CDS.2195

Genes: 1274524.3.239_12.peg, 1274524.3.240_11.peg, g.31657.CDS.3743, g.31657.CDS.1624, 1274524.3.3314_36.peg, 1274524.3.2140_7.peg, 1274524.3.4044_41.peg, 1274524.3.2139_38.peg, g.31657.CDS.1450, g.31657.CDS.2929, g.31657.CDS.527, g.31657.CDS.3945, g.31657.CDS.2800, 1274524.3.2141.peg, 1274524.3.645.peg, 1274524.3.43_20.peg, g.31657.CDS.2079, g.31657.CDS.729, g.31657.CDS.637, g.31657.CDS.2131, g.31657.CDS.2195, 1274524.3.2067_28.peg, 1274524.3.2069_32.peg, 1274524.3.2377_20.peg, 1274524.3.2378_21.peg